Transferases: transferring alkyl or aryl groups, other than methyl groups (EC 2.5) in the metabolic network rhea_HUMAN of Homo sapiens (Human)

- 4-hydroxybenzoate polyprenyltransferase: diphosphate + 4-hydroxy-3-(all-trans-decaprenyl)benzoate <=> all-trans-decaprenyl diphosphate + 4-hydroxybenzoate [generic compartment 1]. Genes: UBIAD1 or COQ2. EC 2.5.1.39
- hydroxymethylbilane synthase: hydroxymethylbilane + 4 NH4(+) <=> 4 porphobilinogen + H2O [generic compartment 1]. Genes: HMBS. EC 2.5.1.61
- 4-hydroxybenzoate polyprenyltransferase: diphosphate + 4-hydroxy-3-(all-trans-nonaprenyl)benzoate <=> 4-hydroxybenzoate + all-trans-nonaprenyl diphosphate [generic compartment 1]. Genes: COQ2. EC 2.5.1.39
- glutathione transferase: 2,4-dinitrophenyl-S-glutathione + H(+) + chloride <=> 1-chloro-2,4-dinitrobenzene + glutathione [generic compartment 1]. Genes: GSTM4 or MGST2 or PTGES or LANCL1. EC 2.5.1.18
- androst-4-ene-3,17-dione <=> androst-5-ene-3,17-dione [generic compartment 1]. Genes: HSD3B1 or HSD3B2 or GSTA1 or GSTA3. EC 2.5.1.18, 5.3.3.1
- N-acetylneuraminate synthase: N-acetyl-D-mannosamine + phosphoenolpyruvate + H2O <=> N-acetylneuraminate + phosphate [generic compartment 1]. Genes: NANS. EC 2.5.1.56
- protein farnesyltransferase: L-cysteinyl-[protein] + (2E,6E)-farnesyl diphosphate <=> S-(2E,6E)-farnesyl-L-cysteinyl-[protein] + diphosphate [generic compartment 1]. Genes: FNTA or FNTB. EC 2.5.1.58
- N-acylneuraminate-9-phosphate synthase: an N-acylneuraminate 9-phosphate + phosphate <=> an N-acyl-D-mannosamine 6-phosphate + phosphoenolpyruvate + H2O [generic compartment 1]. Genes: NANS. EC 2.5.1.57
- glutathione transferase: RX + glutathione <=> an S-substituted glutathione + a halide anion [generic compartment 1]. Genes: GSTA1 or GSTA3 or GSTA2 or GSTA4 or GSTA5 or GSTK1 or GSTM1 or GSTM2 or GSTM3 or GSTM4 or GSTM5 or GSTO1 or GSTO2 or GSTP1 or GSTT2B or HPGDS or GSTZ1 or MGST1 or MGST2 or GSTT2 or GSTT1 or GSTT4 or LANCL1. EC 2.5.1.18
- L-cysteinyl-[protein] + geranylgeranyl diphosphate <=> S-geranylgeranyl-L-cysteinyl-[protein] + diphosphate [generic compartment 1]. Genes: FNTA or RABGGTA or PGGT1B or RABGGTB. EC 2.5.1.60, 2.5.1.59
- tRNA dimethylallyltransferase: adenosine(37) in tRNA + dimethylallyl diphosphate <=> N(6)-dimethylallyladenosine(37) in tRNA + diphosphate [generic compartment 1]. Genes: TRIT1. EC 2.5.1.75
- squalene synthase: 2 diphosphate + squalene + NAD(+) <=> NADH + 2 (2E,6E)-farnesyl diphosphate + H(+) [generic compartment 1]. Genes: FDFT1. EC 2.5.1.21
- deoxyhypusine synthase: [eIF5A protein]-L-lysine + spermidine <=> [eIF5A protein]-deoxyhypusine + propane-1,3-diamine [generic compartment 1]. Genes: DHPS. EC 2.5.1.46
- alkylglycerone-phosphate synthase: a long-chain fatty acid + a 1-O-alkylglycerone 3-phosphate <=> a long chain fatty alcohol + a 1-acylglycerone 3-phosphate [generic compartment 1]. Genes: AGPS. EC 2.5.1.26
- tRNA(Phe) (4-demethylwyosine(37)-C(7)) aminocarboxypropyltransferase: 4-demethylwyosine(37) in tRNA(Phe) + S-adenosyl-L-methionine <=> 4-demethyl-7-[(3S)-3-amino-3-carboxypropyl]wyosine(37) in tRNA(Phe) + S-methyl-5'-thioadenosine [generic compartment 1]. Genes: TYW2. EC 2.5.1.114
- 2-(3-amino-3-carboxypropyl)histidine synthase: L-histidyl-[translation elongation factor 2] + S-adenosyl-L-methionine <=> 2-[(3S)-amino-3-carboxypropyl]-L-histidyl-[translation elongation factor 2] + S-methyl-5'-thioadenosine [generic compartment 1]. Genes: DPH1. EC 2.5.1.108
- alkylcobalamin dealkylase: cob(I)alamin-[alkylcobalamin reductase] + an S-substituted glutathione <=> apo-[alkylcobalamin reductase] + glutathione + an R-cob(III)alamin [generic compartment 1]. Genes: MMACHC. EC 2.5.1.151
- 4-hydroxybenzoate polyprenyltransferase: a 4-hydroxy-3-(all-trans-polyprenyl)benzoate + diphosphate <=> an all-trans-polyprenyl diphosphate + 4-hydroxybenzoate [generic compartment 1]. Genes: COQ2. EC 2.5.1.39
- tRNA-uridine aminocarboxypropyltransferase: a uridine in tRNA + S-adenosyl-L-methionine <=> a 3-[(3S)-3-amino-3-carboxypropyl]uridine in tRNA + S-methyl-5'-thioadenosine [generic compartment 1]. Genes: DTWD1 or DTWD2. EC 2.5.1.25
- alkylcobalamin dealkylase: cob(I)alamin-[alkylcobalamin reductase] + S-methyl glutathione <=> apo-[alkylcobalamin reductase] + Methylcobalamin + glutathione [generic compartment 1]. Genes: MMACHC. EC 2.5.1.151
- alkylcobalamin dealkylase: cob(I)alamin-[alkylcobalamin reductase] + S-adenosylglutathione <=> apo-[alkylcobalamin reductase] + adenosylcob(III)alamin + glutathione [generic compartment 1]. Genes: MMACHC. EC 2.5.1.151
- rRNA small subunit aminocarboxypropyltransferase: an N(1)-methylpseudouridine in rRNA + S-adenosyl-L-methionine <=> N(1)-methyl-N(3)-[(3S)-3-amino-3-carboxypropyl]pseudouridine in rRNA + S-methyl-5'-thioadenosine [generic compartment 1]. Genes: TSR3. EC 2.5.1.157
- diphosphate + menaquinol-4 <=> menadiol + (2E,6E,10E)-geranylgeranyl diphosphate [generic compartment 1]. Genes: UBIAD1. EC 2.5.1.M22
- spermidine synthase: S-methyl-5'-thioadenosine + spermidine + H(+) <=> S-adenosyl 3-(methylsulfanyl)propylamine + putrescine [generic compartment 1]. Genes: SRM. EC 2.5.1.16
- spermine synthase: S-methyl-5'-thioadenosine + H(+) + spermine <=> S-adenosyl 3-(methylsulfanyl)propylamine + spermidine [generic compartment 1]. Genes: SMS. EC 2.5.1.22
- heme o synthase: diphosphate + Fe(II)-heme o <=> (2E,6E)-farnesyl diphosphate + heme b + H2O [generic compartment 1]. Genes: COX10. EC 2.5.1.141
- presqualene diphosphate synthase: diphosphate + presqualene diphosphate <=> 2 (2E,6E)-farnesyl diphosphate [generic compartment 1]. Genes: FDFT1. EC 2.5.1.103
- squalene synthase: 2 diphosphate + squalene + NADP(+) <=> 2 (2E,6E)-farnesyl diphosphate + NADPH + H(+) [generic compartment 1]. Genes: FDFT1. EC 2.5.1.21
- geranylgeranyl diphosphate synthase: diphosphate + (2E,6E,10E)-geranylgeranyl diphosphate <=> (2E,6E)-farnesyl diphosphate + isopentenyl diphosphate [generic compartment 1]. Genes: GGPS1. EC 2.5.1.29
- methionine adenosyltransferase: diphosphate + S-adenosyl-L-methionine + phosphate <=> ATP + L-methionine + H2O [generic compartment 1]. Genes: MAT1A or MAT2A. EC 2.5.1.6
- all-trans-decaprenyl-diphosphate synthase: 7 diphosphate + all-trans-decaprenyl diphosphate <=> (2E,6E)-farnesyl diphosphate + 7 isopentenyl diphosphate [generic compartment 1]. Genes: PDSS2 or PDSS1. EC 2.5.1.91
- (2E,6E)-farnesyl diphosphate synthase: (2E)-geranyl diphosphate + isopentenyl diphosphate <=> diphosphate + (2E,6E)-farnesyl diphosphate [generic compartment 1]. Genes: FDPS or GGPS1. EC 2.5.1.10
- (2E,6E)-farnesyl diphosphate synthase: (2E)-geranyl diphosphate + diphosphate <=> dimethylallyl diphosphate + isopentenyl diphosphate [generic compartment 1]. Genes: FDPS or GGPS1. EC 2.5.1.10, 2.5.1.1, 2.5.1.29
